Pathway: Glyoxylate and dicarboxylate metabolism - Mycolicibacter sinensis
KEGG pathway mjd00630
Organism: Mycolicibacter sinensis (Prokaryotes > Bacteria > Actinomycetota > Mycolicibacter)
Derived from the reference map by orthology, which does not show that the pathway is active here.
Class: Metabolism > Carbohydrate metabolism

Glyoxylate cycle (module M00012, complete in this genome):
1) Acetyl-CoA + Oxaloacetate <=> Citrate. Citrate + CoA <=> Acetyl-CoA + H2O + Oxaloacetate (R00351, EC 2.3.3.1, 2.3.3.5). Catalysed by citrate synthase: citA (JDM601_0813), gltA (JDM601_0816); 2-methylcitrate synthase: gltA1 (JDM601_1082).
2) Citrate <=> cis-Aconitate. Citrate <=> cis-Aconitate + H2O (R01325, EC 4.2.1.3). Catalysed by aconitate hydratase A / 2-methylisocitrate dehydratase: acn (JDM601_2082), acn (JDM601_2239).
3) cis-Aconitate <=> Isocitrate. Isocitrate <=> cis-Aconitate + H2O (R01900, EC 4.2.1.3). Catalysed by aconitate hydratase A / 2-methylisocitrate dehydratase: acn.
4) Isocitrate => Glyoxylate. Isocitrate <=> Succinate + Glyoxylate (R00479, EC 4.1.3.1). Catalysed by isocitrate/methylisocitrate lyase: icl (JDM601_0458), aceAb (JDM601_2004).
5) Acetyl-CoA + Glyoxylate <=> (S)-Malate. (S)-Malate + CoA <=> Acetyl-CoA + H2O + Glyoxylate (R00472, EC 2.3.3.9). Catalysed by malate synthase: glcB (JDM601_1929).
6) (S)-Malate <=> Oxaloacetate. (S)-Malate + NAD+ <=> Oxaloacetate + NADH + H+ (R00342, EC 1.1.1.37). Catalysed by malate dehydrogenase: mdh (JDM601_1212).

Propanoyl-CoA metabolism, propanoyl-CoA => succinyl-CoA (module M00741, complete in this genome):
1) Propanoyl-CoA => (S)-Methylmalonyl-CoA. ATP + Propanoyl-CoA + HCO3- <=> ADP + Orthophosphate + (S)-Methylmalonyl-CoA (R01859, EC 6.4.1.3). Catalysed by acetyl-CoA/propionyl-CoA/long-chain acyl-CoA carboxylase, biotin carboxylase, biotin carboxyl carrier protein: accA3 (JDM601_3045); acetyl-CoA/propionyl-CoA carboxylase carboxyl transferase subunit: accD6 (JDM601_1648); propionyl-CoA/long-chain acyl-CoA carboxylase carboxyl transferase subunit: accD5 (JDM601_3039); acyl-CoA carboxylase epsilon subunit: JDM601_3040.
2) (S)-Methylmalonyl-CoA => (R)-Methylmalonyl-CoA. (R)-Methylmalonyl-CoA <=> (S)-Methylmalonyl-CoA (R02765, EC 5.1.99.1). Catalysed by methylmalonyl-CoA/ethylmalonyl-CoA epimerase: gloA_1 (JDM601_1325).
3) (R)-Methylmalonyl-CoA <=> Succinyl-CoA (R00833, EC 5.4.99.2). Catalysed by methylmalonyl-CoA mutase: mutB (JDM601_2221), mutA (JDM601_2222); methylmalonyl-CoA mutase, N-terminal domain: mcmA2a (JDM601_0712); methylmalonyl-CoA mutase, C-terminal domain: mcmA2b (JDM601_0713).

Further reactions:
- Acetyl-CoA => Acetoacetyl-CoA. 2 Acetyl-CoA <=> CoA + Acetoacetyl-CoA (R00238, EC 2.3.1.16, 2.3.1.9). Catalysed by acetyl-CoA C-acetyltransferase: fadA2 (JDM601_0226), fadA (JDM601_0784), JDM601_0899, fadA3 (JDM601_1020), fadA4 (JDM601_1326), JDM601_1955, ltp1_1 (JDM601_3370), JDM601_3396, JDM601_3409, ltp1 (JDM601_3475), ltp3 (JDM601_3662), JDM601_3842.
- (2S)-Ethylmalonyl-CoA <=> (2R)-Ethylmalonyl-CoA (R09979, EC 5.1.99.1). Catalysed by methylmalonyl-CoA/ethylmalonyl-CoA epimerase: gloA_1.
- 2-Phosphoglycolate => Glycolate. 2-Phosphoglycolate + H2O <=> Glycolate + Orthophosphate (R01334, EC 3.1.3.18). Catalysed by phosphoglycolate phosphatase: JDM601_1663.
- Glycolate + Oxygen <=> Glyoxylate + Hydrogen peroxide (R00475, EC 1.1.3.15). Catalysed by glycolate dehydrogenase FAD-linked subunit: JDM601_1224, JDM601_1628.
- Hydrogen peroxide => Oxygen. 2 Hydrogen peroxide <=> Oxygen + 2 H2O (R00009, EC 1.11.1.6). Catalysed by catalase: JDM601_3050, katE (JDM601_3987).
- Glycine => L-Serine. 5,10-Methylenetetrahydrofolate + Glycine + H2O <=> Tetrahydrofolate + L-Serine (R00945, EC 2.1.2.1). Catalysed by glycine hydroxymethyltransferase: glyA (JDM601_1039).
- Glycine => Ammonia. Glycine + Tetrahydrofolate + NAD+ <=> 5,10-Methylenetetrahydrofolate + Ammonia + CO2 + NADH + H+ (R01221, EC 1.4.1.27). Catalysed by glycine cleavage system P protein (glycine dehydrogenase): gcvB (JDM601_1926); dihydrolipoyl dehydrogenase: lpd (JDM601_0450); glycine cleavage system T protein (aminomethyltransferase): gcvT (JDM601_1692); glycine cleavage system H protein: gcvH (JDM601_1921).
- Formate <=> CO2. Formate + NAD+ <=> H+ + CO2 + NADH (R00519, EC 1.17.1.9). Catalysed by formate dehydrogenase major subunit: JDM601_0277, JDM601_0278; formate dehydrogenase iron-sulfur subunit: hybA (JDM601_0276).
- 2-Oxoglutarate + Glyoxylate => 2-Hydroxy-3-oxoadipate. 2-Hydroxy-3-oxoadipate + CO2 <=> 2-Oxoglutarate + Glyoxylate (R00474, EC 2.2.1.5). Catalysed by multifunctional 2-oxoglutarate metabolism enzyme: kgd (JDM601_1216).
- Glycolate => Glyoxylate. Glycolate + Acceptor <=> Glyoxylate + Reduced acceptor (R00476, EC 1.1.99.14). Catalysed by glycolate dehydrogenase FAD-linked subunit: JDM601_1224, JDM601_1628.
- L-Glutamate => L-Glutamine. ATP + L-Glutamate + Ammonia <=> ADP + Orthophosphate + L-Glutamine (R00253, EC 6.3.1.2). Catalysed by glutamine synthetase: glnA2 (JDM601_1678), glnA1 (JDM601_1682), glnA3 (JDM601_2581), glnA1 (JDM601_4178).
- D-Glycerate => 2-Phospho-D-glycerate. D-Glycerate + ATP <=> 2-Phospho-D-glycerate + ADP (R08572, EC 2.7.1.165). Catalysed by glycerate 2-kinase: JDM601_1698.
- Acetate => Acetyl-CoA. ATP + Acetate + CoA <=> AMP + Diphosphate + Acetyl-CoA (R00235, EC 6.2.1.1). Catalysed by acetyl-CoA synthetase: acs (JDM601_3945).
- N-Formylderivatives => Formate. 10-Formyltetrahydrofolate + H2O <=> Formate + Tetrahydrofolate (R00944, EC 3.5.1.10). Catalysed by formyltetrahydrofolate deformylase: purU (JDM601_2660).

Modules complete in this genome:
- Glyoxylate cycle (M00012)
- Propanoyl-CoA metabolism, propanoyl-CoA => succinyl-CoA (M00741)
- Glycine cleavage system (M00621)
